A KEGG organism pathway
Organism: Drosophila sechellia (Eukaryotes > Animals > Insects > Diptera)
Genes are placed on KEGG's reference pathway by orthology. The organism may not use every step.

Reaction sequence 1 (genes listed for only part of it):
Step 1: L-Tryptophan => 5-Hydroxy-L-tryptophan. Tetrahydrobiopterin + L-Tryptophan + Oxygen <=> 5-Hydroxy-L-tryptophan + Dihydrobiopterin + H2O (R01814, EC 1.14.16.4). Catalysed by tryptophan 5-monooxygenase: Trhn (6610268).
Step 2: 5-Hydroxy-L-tryptophan => Serotonin. 5-Hydroxy-L-tryptophan <=> Serotonin + CO2 (R02701, EC 4.1.1.28). Catalysed by aromatic-L-amino-acid/L-tryptophan decarboxylase: Ddc (6614650).
Step 3: Serotonin => N-Acetylserotonin. Acetyl-CoA + Serotonin <=> CoA + N-Acetylserotonin (R02911, EC 2.3.1.87). Catalysed by arylalkylamine N-acetyltransferase: speck (6613030).
Step 4: N-Acetylserotonin => Melatonin. Reaction R03130. No gene is listed for this step.

Further reactions:
* L-Tryptophan => L-Formylkynurenine. L-Tryptophan + Oxygen <=> L-Formylkynurenine (R00678, EC 1.13.11.11). Catalysed by tryptophan 2,3-dioxygenase: v (6617605).
* L-Formylkynurenine => L-Kynurenine. L-Formylkynurenine + H2O <=> Formate + L-Kynurenine (R01959, EC 3.5.1.9). Catalysed by arylformamidase: KFase (6613634).
* L-Kynurenine => 3-Hydroxy-L-kynurenine. L-Kynurenine + Oxygen + NADPH + H+ <=> 3-Hydroxy-L-kynurenine + NADP+ + H2O (R01960, EC 1.14.13.9). Catalysed by kynurenine 3-monooxygenase: cn (6608053).
* L-Tryptophan => Tryptamine. L-Tryptophan <=> Tryptamine + CO2 (R00685, EC 4.1.1.105, 4.1.1.28). Catalysed by aromatic-L-amino-acid/L-tryptophan decarboxylase: Ddc.
* 3-Hydroxyanthranilate => Cinnavalininate. 2 3-Hydroxyanthranilate + 4 Oxygen <=> Cinnavalininate + 2 Superoxide + 2 Hydrogen peroxide + 2 H+ (R02670, EC 1.11.1.6). Catalysed by catalase: CatB (6611739), Cat (6618347).
* Indole-3-acetaldehyde => Indole-3-acetate. Indole-3-acetaldehyde + NAD+ + H2O <=> Indole-3-acetate + NADH + H+ (R02678, EC 1.2.1.3). Catalysed by aldehyde dehydrogenase (NAD+): Aldh (6611805), 6617108; aldehyde dehydrogenase family 7 member A1: Aldh7A1 (6618402).
* Formylanthranilate => Anthranilate. Formylanthranilate + H2O <=> Formate + Anthranilate (R00988, EC 3.5.1.9). Catalysed by arylformamidase: KFase.
* L-Kynurenine => 4-(2-Aminophenyl)-2,4-dioxobutanoate. L-Kynurenine + 2-Oxoglutarate <=> 4-(2-Aminophenyl)-2,4-dioxobutanoate + L-Glutamate (R01956, EC 2.6.1.7). Catalysed by kynurenine---oxoglutarate transaminase / cysteine-S-conjugate beta-lyase / glutamine---phenylpyruvate transaminase: Kyat (6606764).
* 3-Hydroxy-L-kynurenine => 4-(2-Amino-3-hydroxyphenyl)-2,4-dioxobutanoate. 3-Hydroxy-L-kynurenine + 2-Oxoglutarate <=> 4-(2-Amino-3-hydroxyphenyl)-2,4-dioxobutanoate + L-Glutamate (R04171, EC 2.6.1.7). Catalysed by kynurenine---oxoglutarate transaminase / cysteine-S-conjugate beta-lyase / glutamine---phenylpyruvate transaminase: Kyat.
* 3-Hydroxykynurenamine => 4,8-Dihydroxyquinoline. 3-Hydroxykynurenamine + Oxygen <=> 4,8-Dihydroxyquinoline + Ammonia + Hydrogen peroxide (R04907, EC 1.4.3.4). Catalysed by monoamine oxidase: shps (6607718).
* 2-Oxoadipate => Glutaryl-CoA. 2-Oxoadipate + CoA + NAD+ <=> Glutaryl-CoA + CO2 + NADH + H+ (R01933, EC 1.2.1.-). Catalysed by dihydrolipoyl dehydrogenase: 6606140; 2-oxoglutarate dehydrogenase E2 component (dihydrolipoamide succinyltransferase): 6606842; 2-oxoadipate dehydrogenase E1 component: 6612954.
* Glutaryl-CoA => Crotonoyl-CoA. Glutaryl-CoA + Electron-transferring flavoprotein <=> Crotonoyl-CoA + Reduced electron-transferring flavoprotein + CO2 (R02488, EC 1.3.8.6). Catalysed by glutaryl-CoA dehydrogenase: 6613638.
* Crotonoyl-CoA => (S)-3-Hydroxybutanoyl-CoA. (S)-3-Hydroxybutanoyl-CoA <=> Crotonoyl-CoA + H2O (R03026, EC 4.2.1.17). Catalysed by enoyl-CoA hydratase: Echs1 (6609058); enoyl-CoA hydratase / long-chain 3-hydroxyacyl-CoA dehydrogenase: Mtpalpha (6611826).
* Acetoacetyl-CoA => Acetyl-CoA. 2 Acetyl-CoA <=> CoA + Acetoacetyl-CoA (R00238, EC 2.3.1.9). Catalysed by acetyl-CoA C-acetyltransferase: Acat2 (6610296), Acat1 (6620246).
* 5-Hydroxy-N-formylkynurenine => 5-Hydroxykynurenine. 5-Hydroxy-N-formylkynurenine + H2O <=> 5-Hydroxykynurenine + Formate (R04911, EC 3.5.1.9). Catalysed by arylformamidase: KFase.
* 5-Hydroxykynurenine => 5-Hydroxykynurenamine. 5-Hydroxykynurenamine + CO2 <=> 5-Hydroxykynurenine (R04909, EC 4.1.1.28). Catalysed by aromatic-L-amino-acid/L-tryptophan decarboxylase: Ddc.
* 5-Hydroxykynurenamine => 4,6-Dihydroxyquinoline. 5-Hydroxykynurenamine + H2O + Oxygen <=> 4,6-Dihydroxyquinoline + Ammonia + Hydrogen peroxide + H2O (R04908, EC 1.4.3.4). Catalysed by monoamine oxidase: shps.
* Serotonin => 5-Hydroxyindoleacetaldehyde. Serotonin + H2O + Oxygen <=> 5-Hydroxyindoleacetaldehyde + Ammonia + Hydrogen peroxide (R02908, EC 1.4.3.4). Catalysed by monoamine oxidase: shps.
* 5-Hydroxyindoleacetaldehyde => 5-Hydroxyindoleacetate. 5-Hydroxyindoleacetaldehyde + NAD+ + H2O <=> 5-Hydroxyindoleacetate + H+ + NADH (R04903, EC 1.2.1.3). Catalysed by aldehyde dehydrogenase (NAD+): Aldh, 6617108; aldehyde dehydrogenase family 7 member A1: Aldh7A1.
* Tryptamine => Indole-3-acetaldehyde. Tryptamine + H2O + Oxygen <=> Indole-3-acetaldehyde + Ammonia + Hydrogen peroxide (R02173, EC 1.4.3.4). Catalysed by monoamine oxidase: shps.

This pathway is Tryptophan metabolism - Drosophila sechellia.
KEGG pathway dse00380
Class: Metabolism > Amino acid metabolism
